Organism: Cellvibrio japonicus Ueda107, genome GCF_000019225.1 (Gammaproteobacteria); 3 of 5 orthologous groups of one pathway present.

- XapA, Purine nucleoside phosphorylase (COG0005; EC 2.4.2.1): CJA_RS02800 (WP_012486252.1, 308 aa)
  (1) a purine D-ribonucleoside + phosphate = a purine nucleobase + alpha-D-ribose 1-phosphate. (2) a purine 2'-deoxy-D-ribonucleoside + phosphate = a purine nucleobase + 2-deoxy-alpha-D-ribose 1-phosphate
- HptA, Hypoxanthine-guanine phosphoribosyltransferase (COG0634; EC 2.4.2.8): CJA_RS18255 (WP_012489352.1, 180 aa)
  IMP + diphosphate = hypoxanthine + 5-phospho-alpha-D-ribose 1-diphosphate
- Hpt1, Hypoxanthine phosphoribosyltransferase (COG2236; EC  2.4.2.8;EC 2.4.2.22): CJA_RS02840 (WP_012486260.1, 194 aa)
  IMP + diphosphate = hypoxanthine + 5-phospho-alpha-D-ribose 1-diphosphate; XMP + diphosphate = xanthine + 5-phospho-alpha-D-ribose 1-diphosphate
Not found in this genome: DeoD (COG0813), Apt (COG0503)

Pathway or system: Purine salvage.
